Organism: Mus musculus (translated from human by orthology)
Modification: phosphorylation
Evidence: text mining, prediction, high-throughput screens or automatic expansion of pathway diagrams; not curated as such by hand; the effect may be indirect

Proteins and sites reported downstream:
Nos3: Ser1176 [REACH, Sparser; PMID 28317868]

Upstream protein: Il5
Protein name: Interleukin-5